Organism: Phytophthora sojae strain P6497. Proteins placed by automatic annotation (unreviewed entries).

Other members. Genes: PHYSODRAFT_289076 (G5AD68)

Pathway: creatine biosynthesis (amine and polyamine biosynthesis) in Phytophthora sojae strain P6497.
